Organism: Elaeis guineensis
Source: MapMan bin assignment (PLAZA 5.0)

Phospholipid transverse translocation (18):
p5.00_sc00001_p0076, p5.00_sc00003_p0322, p5.00_sc00003_p0323, p5.00_sc00007_p0179, p5.00_sc00007_p0180, p5.00_sc00008_p0250, p5.00_sc00010_p0160, p5.00_sc00014_p0222, p5.00_sc00028_p0080, p5.00_sc00033_p0128, p5.00_sc00036_p0147, p5.00_sc00039_p0145, p5.00_sc00042_p0152, p5.00_sc00063_p0053, p5.00_sc00114_p0016, p5.00_sc00129_p0005, p5.00_sc00177_p0001, p5.00_sc00490_p0002

TGD importer complex (5):
p5.00_sc00069_p0071, p5.00_sc00023_p0045, p5.00_sc00023_p0044, p5.00_sc00334_p0005, p5.00_sc00003_p0031

Cofactor (2):
p5.00_sc00122_p0019, p5.00_sc00188_p0016

Long-chain acyl-CoA synthetase (2):
p5.00_sc00012_p0166, p5.00_sc00271_p0014

MapMan bin: Lipid metabolism > lipid trafficking > endoplasmic reticulum-plastid lipid transfer
Identifier: 5.8.2
Parent bin: Lipid metabolism > lipid trafficking
Child terms with annotated genes: Lipid metabolism > lipid trafficking > endoplasmic reticulum-plastid lipid transfer > phospholipid transverse translocation (18); Lipid metabolism > lipid trafficking > endoplasmic reticulum-plastid lipid transfer > TGD lipid importer complex (5); Lipid metabolism > lipid trafficking > endoplasmic reticulum-plastid lipid transfer > lipid trafficking cofactor (TGD4) (2); Lipid metabolism > lipid trafficking > endoplasmic reticulum-plastid lipid transfer > long-chain acyl-CoA synthetase (LACS9) (2)
